Organism: Pseudoclavibacter endophyticus. Proteins placed by automatic annotation (unreviewed entries).

Other members. Genes: rfbD (F8O04_02115, A0A6H9WS66)

Pathway: dTDP-L-rhamnose biosynthesis (carbohydrate biosynthesis) in Pseudoclavibacter endophyticus.
